Pathway: Flagellar assembly - Weissella paramesenteroides
KEGG pathway wpa02040
Organism: Weissella paramesenteroides (Prokaryotes > Bacteria > Bacilli > Weissella)
Projected from a reference pathway through KEGG orthologs, so not all of it need apply to this organism.
Class: Cellular Processes > Cell motility

[Genes]
* CO680_08180: amino acid ABC transporter substrate-binding protein [K02424]
* CO680_08310: amino acid ABC transporter substrate-binding protein [K02424]
* CO680_08885: amino acid ABC transporter substrate-binding protein [K02424]
* CO680_03265: RNA polymerase sigma factor RpoD [K03086]
